Organism: Rhizophagus irregularis. Proteins placed by automatic annotation (unreviewed entries).

Sub-pathway: L-cysteine from L-homocysteine and L-serine
Step 1 of 2: cystathionine beta-synthase (EC 4.2.1.22). Genes: RhiirA4_398748 (A0A2I1G9W2)
  L-homocysteine + L-serine = L,L-cystathionine + H2O [RHEA:10112]

Pathway: L-cysteine biosynthesis (amino-acid biosynthesis) in Rhizophagus irregularis.
